MapMan bin: Lipid metabolism > glycerolipid biosynthesis > triacylglycerol > acyl-CoA:diacylglycerol acyltransferase activities > acyl-CoA:diacylglycerol acyltransferase (DGAT1)
Species: Calamus simplicifolius
Database: MapMan bin assignment (PLAZA 5.0)
Identifier: 5.2.3.1.1
Parent bin: Lipid metabolism > glycerolipid biosynthesis > triacylglycerol > acyl-CoA:diacylglycerol acyltransferase activities

Genes assigned to this bin (4):
CALSI_Maker00011286, CALSI_Maker00020373, CALSI_Maker00034140, CALSI_Maker00034145
